Protoporphyrin-IX biosynthesis in Photorhabdus temperata J3

Class: Porphyrin-containing compound metabolism. Proteins placed by automatic annotation (unreviewed entries).

Sub-pathway: 5-aminolevulinate from L-glutamyl-tRNA(Glu)
Step 1 of 2: glutamyl-tRNA reductase (EC 1.2.1.70). Genes: hemA (O185_12460, U7R081)
  (S)-4-amino-5-oxopentanoate + tRNA(Glu) + NADP(+) = L-glutamyl-tRNA(Glu) + NADPH + H(+) [RHEA:12344]
Step 2 of 2: glutamate-1-semialdehyde 2,1-aminomutase (EC 5.4.3.8). Genes: hemL (O185_06325, U7R2M7)
  (S)-4-amino-5-oxopentanoate = 5-aminolevulinate [RHEA:14265]

Sub-pathway: coproporphyrinogen-III from 5-aminolevulinate
Step 1 of 4: porphobilinogen synthase (EC 4.2.1.24). Genes: O185_10695 (U7QYF9)
  2 5-aminolevulinate = porphobilinogen + 2 H2O + H(+) [RHEA:24064]
Step 2 of 4: hydroxymethylbilane synthase (EC 2.5.1.61). Genes: hemC (O185_05300, U7R341)
  4 porphobilinogen + H2O = hydroxymethylbilane + 4 NH4(+) [RHEA:13185]
Step 3 of 4: uroporphyrinogen-III synthase (EC 4.2.1.75). Genes: hemD (O185_05295, U7R1G2)
  hydroxymethylbilane = uroporphyrinogen III + H2O [RHEA:18965]
Step 4 of 4: uroporphyrinogen decarboxylase (EC 4.1.1.37). Genes: hemE (O185_17590, U7QV92)
  uroporphyrinogen III + 4 H(+) = coproporphyrinogen III + 4 CO2 [RHEA:19865]

Sub-pathway: protoporphyrinogen-IX from coproporphyrinogen-III (AdoMet route)
Step 1 of 1: coproporphyrinogen dehydrogenase (EC 1.3.98.3). Genes: O185_06215 (U7R1N4)
  coproporphyrinogen III + 2 S-adenosyl-L-methionine = protoporphyrinogen IX + 2 5'-deoxyadenosine + 2 L-methionine + 2 CO2 [RHEA:15425]

Sub-pathway: protoporphyrinogen-IX from coproporphyrinogen-III (O2 route)
Step 1 of 1: coproporphyrinogen oxidase (EC 1.3.3.3). Genes: hemF (O185_18905, U7QWD6)
  coproporphyrinogen III + O2 + 2 H(+) = protoporphyrinogen IX + 2 CO2 + 2 H2O [RHEA:18257]

Sub-pathway: protoporphyrin-IX from protoporphyrinogen-IX
Step 1 of 1: protoporphyrinogen IX dehydrogenase (quinone) (EC 1.3.5.3). Genes: hemG (O185_10745, U7QYG7)
  protoporphyrinogen IX + 3 a quinone = protoporphyrin IX + 3 a quinol [RHEA:65032]
  protoporphyrinogen IX + 3 a menaquinone = protoporphyrin IX + 3 a menaquinol [RHEA:27409]
  protoporphyrinogen IX + 3 a ubiquinone = protoporphyrin IX + 3 a ubiquinol [RHEA:63936]
